(R)-pantothenate biosynthesis in Seonamhaeicola algicola

Class: Cofactor biosynthesis. Proteins placed by automatic annotation (unreviewed entries).

Sub-pathway: (R)-pantoate from 3-methyl-2-oxobutanoate
Step 1 of 2: 3-methyl-2-oxobutanoate hydroxymethyltransferase (EC 2.1.2.11). Genes: panB (FUA26_06590, A0A5C7B1H5)
  (6R)-5,10-methylene-5,6,7,8-tetrahydrofolate + 3-methyl-2-oxobutanoate + H2O = 2-dehydropantoate + (6S)-5,6,7,8-tetrahydrofolate [RHEA:11824]

Sub-pathway: beta-alanine from L-aspartate
Step 1 of 1: aspartate 1-decarboxylase (EC 4.1.1.11). Genes: panD (FUA26_05045, A0A5C7AYG3)
  L-aspartate + H(+) = beta-alanine + CO2 [RHEA:19497]

Sub-pathway: (R)-pantothenate from (R)-pantoate and beta-alanine
Step 1 of 1: pantoate--beta-alanine ligase (AMP-forming) (EC 6.3.2.1). Genes: panC (FUA26_05040, A0A5C7AZK1)
  (R)-pantoate + beta-alanine + ATP = (R)-pantothenate + AMP + diphosphate + H(+) [RHEA:10912]
